Pathway: Inositol phosphate metabolism - Haemophilus haemolyticus
KEGG pathway hhz00562
Organism: Haemophilus haemolyticus (Prokaryotes > Bacteria > other Gammaproteobacteria > Haemophilus)
Projected from a reference pathway through KEGG orthologs, so not all of it need apply to this organism.
Class: Metabolism > Carbohydrate metabolism

Reactions
* 1D-myo-Inositol 3-phosphate => myo-Inositol. 1D-myo-Inositol 3-phosphate + H2O <=> myo-Inositol + Orthophosphate (R01187, EC 3.1.3.25). Catalysed by myo-inositol-1(or 4)-monophosphatase: suhB (NCTC10839_01848).
* Inositol 1-phosphate => myo-Inositol. Inositol 1-phosphate + H2O <=> myo-Inositol + Orthophosphate (R01185, EC 3.1.3.25). Catalysed by myo-inositol-1(or 4)-monophosphatase: suhB.
* Glycerone phosphate => D-Glyceraldehyde 3-phosphate. D-Glyceraldehyde 3-phosphate <=> Glycerone phosphate (R01015, EC 5.3.1.1). Catalysed by triosephosphate isomerase (TIM): tpiA (NCTC10839_00469).
* myo-Inositol 4-phosphate => myo-Inositol. myo-Inositol 4-phosphate + H2O <=> myo-Inositol + Orthophosphate (R01186, EC 3.1.3.25). Catalysed by myo-inositol-1(or 4)-monophosphatase: suhB.
